Lin37
Organism: Mus musculus (translated from human by orthology)
Identifier: Q9D8N6
Protein name: Protein lin-37 homolog

Regulation collected from pathway and interaction resources:
- Binding partners, no direction known: Rbl2 [HINT, IntAct; PMID 17531812, 33961781]; Tex11 [HPRD, SPIKE; PMID 16189514]